One subsystem of EMBL GEMs Massiliomicrobiota timonensis An13, a genome-scale metabolic model of Massiliomicrobiota timonensis An13: 94 reactions and 33 genes.
The model file names no subsystems; reactions are grouped by the subsystem or pathway that their identifiers have in BiGG, VMH, KEGG or MetaCyc, so a group may be only a fragment of its pathway.

reaction | equation | compartment | EC | gene rule | PMID
3-oxoacyl-[acyl-carrier-protein] reductase (n-C4:0) | Acetoacetyl-ACP + H+ + NADPH ⇌ (3R)-3-Hydroxyacyl-[acyl-carrier protein] + NADP+ | cytosol | 1.1.1.100 | WP_087243609.1 or WP_087358059.1 or WP_087360006.1 | -
3-hydroxyacyl-[acyl-carrier-protein] dehydratase (n-C4:0) | (3R)-3-Hydroxyacyl-[acyl-carrier protein] → But-2-enoyl-[acyl-carrier protein] + H2O | cytosol | 4.2.1.58 | WP_087304026.1 | -
Enoyl-[acyl-carrier-protein] reductase (NADH) (n-C4:0) | But-2-enoyl-[acyl-carrier protein] + H+ + NADH → Butyryl-ACP (n-C4:0ACP) + NAD+ | cytosol | 2.3.1.- | WP_087358056.1 | -
3-oxoacyl-[acyl-carrier-protein] synthase (n-C6:0) | Butyryl-ACP (n-C4:0ACP) + H+ + Malonyl-[acyl-carrier protein] → 3-Oxohexanoyl-[acyl-carrier protein] + Acyl carrier protein + CO2 | cytosol | 2.3.1.86 | WP_087358060.1 | -
3-oxoacyl-[acyl-carrier-protein] reductase (n-C6:0) | 3-Oxohexanoyl-[acyl-carrier protein] + H+ + NADPH ⇌ (R)-3-Hydroxyhexanoyl-[acyl-carrier protein] + NADP+ | cytosol | 2.3.1.86 | WP_087243609.1 or WP_087358059.1 or WP_087360006.1 | -
3-hydroxyacyl-[acyl-carrier-protein] dehydratase (n-C6:0) | (R)-3-Hydroxyhexanoyl-[acyl-carrier protein] → H2O + Trans-Hex-2-enoyl-[acyl-carrier protein] | cytosol | 4.2.1.59 | WP_087304026.1 | -
Enoyl-[acyl-carrier-protein] reductase (NADH) (n-C6:0) | H+ + NADH + Trans-Hex-2-enoyl-[acyl-carrier protein] → Hexanoyl-ACP (n-C6:0ACP) + NAD+ | cytosol | 2.3.1.- | WP_087358056.1 | -
3-oxoacyl-[acyl-carrier-protein] synthase (n-C8:0) | H+ + Hexanoyl-ACP (n-C6:0ACP) + Malonyl-[acyl-carrier protein] → 3-Oxooctanoyl-[acyl-carrier protein] + Acyl carrier protein + CO2 | cytosol | 2.3.1.86 | WP_087358060.1 | -
3-oxoacyl-[acyl-carrier-protein] reductase (n-C8:0) | 3-Oxooctanoyl-[acyl-carrier protein] + H+ + NADPH ⇌ (R)-3-Hydroxyoctanoyl-[acyl-carrier protein] + NADP+ | cytosol | 2.3.1.86 | WP_087243609.1 or WP_087358059.1 or WP_087360006.1 | -
3-hydroxyacyl-[acyl-carrier-protein] dehydratase (n-C8:0) | (R)-3-Hydroxyoctanoyl-[acyl-carrier protein] → H2O + Trans-Oct-2-enoyl-[acyl-carrier protein] | cytosol | 4.2.1.59 | WP_087304026.1 | -
Enoyl-[acyl-carrier-protein] reductase (NADH) (n-C8:0) | H+ + NADH + Trans-Oct-2-enoyl-[acyl-carrier protein] → NAD+ + Octanoyl-ACP (n-C8:0ACP) | cytosol | 2.3.1.- | WP_087358056.1 | -
3-oxoacyl-[acyl-carrier-protein] synthase (n-C10:0) | H+ + Malonyl-[acyl-carrier protein] + Octanoyl-ACP (n-C8:0ACP) → 3-Oxodecanoyl-[acyl-carrier protein] + Acyl carrier protein + CO2 | cytosol | 2.3.1.86 | WP_087358060.1 | -
3-oxoacyl-[acyl-carrier-protein] reductase (n-C10:0) | 3-Oxodecanoyl-[acyl-carrier protein] + H+ + NADPH ⇌ (R)-3-Hydroxydecanoyl-[acyl-carrier protein] + NADP+ | cytosol | 2.3.1.86 | WP_087243609.1 or WP_087358059.1 or WP_087360006.1 | -
3-hydroxyacyl-[acyl-carrier-protein] dehydratase (n-C10:0) | (R)-3-Hydroxydecanoyl-[acyl-carrier protein] → H2O + Trans-Dec-2-enoyl-[acyl-carrier protein] | cytosol | 4.2.1.59 | WP_087304026.1 | -
Enoyl-[acyl-carrier-protein] reductase (NADH) (n-C10:0) | H+ + NADH + Trans-Dec-2-enoyl-[acyl-carrier protein] → Decanoyl-ACP (n-C10:0ACP) + NAD+ | cytosol | 2.3.1.- | WP_087358056.1 | -
3-oxoacyl-[acyl-carrier-protein] synthase (n-C12:0) | Decanoyl-ACP (n-C10:0ACP) + H+ + Malonyl-[acyl-carrier protein] → 3-Oxododecanoyl-[acyl-carrier protein] + Acyl carrier protein + CO2 | cytosol | 2.3.1.86 | WP_087358060.1 | -
3-oxoacyl-[acyl-carrier-protein] reductase (n-C12:0) | 3-Oxododecanoyl-[acyl-carrier protein] + H+ + NADPH ⇌ (R)-3-Hydroxydodecanoyl-[acyl-carrier protein] + NADP+ | cytosol | 2.3.1.86 | WP_087243609.1 or WP_087358059.1 or WP_087360006.1 | -
3-hydroxyacyl-[acyl-carrier-protein] dehydratase (n-C12:0) | (R)-3-Hydroxydodecanoyl-[acyl-carrier protein] → H2O + Trans-Dodec-2-enoyl-[acyl-carrier protein] | cytosol | 4.2.1.59 | WP_087304026.1 | -
Enoyl-[acyl-carrier-protein] reductase (NADH) (n-C12:0) | H+ + NADH + Trans-Dodec-2-enoyl-[acyl-carrier protein] → Dodecanoyl-ACP (n-C12:0ACP) + NAD+ | cytosol | 2.3.1.- | WP_087358056.1 | -
3-oxoacyl-[acyl-carrier-protein] synthase (n-C14:0) | Dodecanoyl-ACP (n-C12:0ACP) + H+ + Malonyl-[acyl-carrier protein] → 3-Oxotetradecanoyl-[acyl-carrier protein] + Acyl carrier protein + CO2 | cytosol | 2.3.1.86 | WP_087358060.1 | -
3-oxoacyl-[acyl-carrier-protein] reductase (n-C14:0) | 3-Oxotetradecanoyl-[acyl-carrier protein] + H+ + NADPH ⇌ (R)-3-Hydroxytetradecanoyl-[acyl-carrier protein] + NADP+ | cytosol | 2.3.1.86 | WP_087243609.1 or WP_087358059.1 or WP_087360006.1 | -
3-hydroxyacyl-[acyl-carrier-protein] dehydratase (n-C14:0) | (R)-3-Hydroxytetradecanoyl-[acyl-carrier protein] → H2O + Trans-Tetradec-2-enoyl-[acyl-carrier protein] | cytosol | 4.2.1.59 | WP_087304026.1 | -
Enoyl-[acyl-carrier-protein] reductase (NADH) (n-C14:0) | H+ + NADH + Trans-Tetradec-2-enoyl-[acyl-carrier protein] → Myristoyl-ACP (n-C14:0ACP) + NAD+ | cytosol | 2.3.1.- | WP_087358056.1 | -
3-oxoacyl-[acyl-carrier-protein] synthase (n-C16:0) | H+ + Malonyl-[acyl-carrier protein] + Myristoyl-ACP (n-C14:0ACP) → 3-Oxohexadecanoyl-[acyl-carrier protein] + Acyl carrier protein + CO2 | cytosol | 2.3.1.86 | WP_087358060.1 | -
3-oxoacyl-[acyl-carrier-protein] reductase (n-C16:0) | 3-Oxohexadecanoyl-[acyl-carrier protein] + H+ + NADPH ⇌ R-3-hydroxypalmitoyl-[acyl-carrier protein] + NADP+ | cytosol | 2.3.1.86 | WP_087243609.1 or WP_087358059.1 or WP_087360006.1 | -
3-hydroxyacyl-[acyl-carrier-protein] dehydratase (n-C16:0) | R-3-hydroxypalmitoyl-[acyl-carrier protein] → H2O + Trans-Hexadec-2-enoyl-[acyl-carrier protein] | cytosol | 4.2.1.59 | WP_087304026.1 | -
Enoyl-[acyl-carrier-protein] reductase (NADH) (n-C16:0) | H+ + NADH + Trans-Hexadec-2-enoyl-[acyl-carrier protein] → NAD+ + Palmitoyl-ACP (n-C16:0ACP) | cytosol | 1.3.1.9 | WP_087358056.1 | -
3-oxoacyl-[acyl-carrier-protein] synthase (n-C18:0) | H+ + Malonyl-[acyl-carrier protein] + Palmitoyl-ACP (n-C16:0ACP) → 3-Oxooctadecanoyl-[acyl-carrier protein] + Acyl carrier protein + CO2 | cytosol | 2.3.1.41 | WP_087358060.1 | -
3-oxoacyl-[acyl-carrier-protein] reductase (n-C18:0) | 3-Oxooctadecanoyl-[acyl-carrier protein] + H+ + NADPH ⇌ (R)-3-Hydroxyoctadecanoyl-[acyl-carrier protein] + NADP+ | cytosol | 1.1.1.100 | WP_087243609.1 or WP_087358059.1 or WP_087360006.1 | -
3-hydroxyacyl-[acyl-carrier-protein] dehydratase (n-C18:0) | (R)-3-Hydroxyoctadecanoyl-[acyl-carrier protein] → H2O + Trans-octadec-2-enoyl-[acyl-carrier protein] | cytosol | 4.2.1.61 | WP_087304026.1 | -
Enoyl-[acyl-carrier-protein] reductase (NADH) (n-C18:0) | H+ + NADH + Trans-octadec-2-enoyl-[acyl-carrier protein] → NAD+ + Octadecanoyl-ACP (n-C18:0ACP) | cytosol | 1.3.1.9 | WP_087358056.1 | -
Acyl-[acyl-carrier-protein] synthetase (n-C14:0) | Acyl carrier protein + ATP + Tetradecanoate (n-C14:0) → AMP + Myristoyl-ACP (n-C14:0ACP) + Diphosphate | cytosol | 6.2.1.20 | - | -
Acyl-[acyl-carrier-protein] synthetase  (n-C16:0) | Acyl carrier protein + ATP + Hexadecanoate (n-C16:0) → AMP + Palmitoyl-ACP (n-C16:0ACP) + Diphosphate | cytosol | 6.2.1.20 | - | -
Acyl-[acyl-carrier-protein] synthetase  (n-C16:1) | Acyl carrier protein + ATP + Hexadecenoate (n-C16:1) → AMP + Cis-hexadec-9-enoyl-[acyl-carrier protein] (n-C16:1) + Diphosphate | cytosol | - | - | -
3-oxoacyl-[acyl-carrier-protein] synthase (n-C18:1) | H+ + Cis-hexadec-9-enoyl-[acyl-carrier protein] (n-C16:1) + Malonyl-[acyl-carrier protein] → 3-oxo-cis-vacc-11-enoyl-[acyl-carrier protein] + Acyl carrier protein + CO2 | cytosol | 2.3.1.179 | WP_087358060.1 | -
3-oxoacyl-[acyl-carrier-protein] reductase (n-C18:1) | 3-oxo-cis-vacc-11-enoyl-[acyl-carrier protein] + H+ + NADPH → (R)-3-hydroxy-cis-vacc-11-enoyl-[acyl-carrier protein] + NADP+ | cytosol | 1.1.1.100 | WP_087243609.1 or WP_087358059.1 or WP_087360006.1 | -
3-hydroxyacyl-[acyl-carrier-protein] dehydratase (n-C18:1) | (R)-3-hydroxy-cis-vacc-11-enoyl-[acyl-carrier protein] → H2O + Trans-3-cis-11-vacceoyl-[acyl-carrier protein] | cytosol | 4.2.1.61 | WP_087304026.1 | -
Enoyl-[acyl-carrier-protein] reductase (NADH) (n-C18:1) | H+ + NADH + Trans-3-cis-11-vacceoyl-[acyl-carrier protein] → NAD+ + Cis-octadec-11-enoyl-[acyl-carrier protein] (n-C18:1) | cytosol | 1.3.1.9 | WP_087358056.1 | -
Acyl-[acyl-carrier-protein] synthetase  (n-C18:1) | Acyl carrier protein + ATP + Octadecenoate (n-C18:1) → AMP + Cis-octadec-11-enoyl-[acyl-carrier protein] (n-C18:1) + Diphosphate | cytosol | - | - | -
Acyl-[acyl-carrier-protein] synthetase  (n-C18:0) | Acyl carrier protein + ATP + Octadecanoate (n-C18:0) → AMP + Octadecanoyl-ACP (n-C18:0ACP) + Diphosphate | cytosol | 6.2.1.20 | - | -
Acyl-[acyl-carrier-protein] synthetase  (n-C12:0) | Acyl carrier protein + ATP + Dodecanoate (n-C12:0) → AMP + Dodecanoyl-ACP (n-C12:0ACP) + Diphosphate | cytosol | 6.2.1. | - | -
Trans-2-decenoyl-ACP isomerase | Trans-Dec-2-enoyl-[acyl-carrier protein] ⇌ Cis-dec-3-enoyl-[acyl-carrier protein] (n-C10:1) | cytosol | - | - | -
3-oxoacyl-[acyl-carrier-protein] synthase (n-C12:1) | Cis-dec-3-enoyl-[acyl-carrier protein] (n-C10:1) + H+ + Malonyl-[acyl-carrier protein] → 3-oxo-cis-dodec-5-enoyl-[acyl-carrier protein] + Acyl carrier protein + CO2 | cytosol | 2.3.1.41 | WP_087358060.1 | -
3-oxoacyl-[acyl-carrier-protein] reductase (n-C12:1) | 3-oxo-cis-dodec-5-enoyl-[acyl-carrier protein] + H+ + NADPH → (R)-3-hydroxy-cis-dodec-5-enoyl-[acyl-carrier protein] + NADP+ | cytosol | 1.1.1.100 | WP_087243609.1 or WP_087358059.1 or WP_087360006.1 | -
3-hydroxyacyl-[acyl-carrier-protein] dehydratase (n-C12:1) | (R)-3-hydroxy-cis-dodec-5-enoyl-[acyl-carrier protein] → H2O + Trans-3-cis-5-dodecenoyl-[acyl-carrier protein] | cytosol | 4.2.1.61 | WP_087304026.1 | -
Enoyl-[acyl-carrier-protein] reductase (NADH) (n-C12:1) | H+ + NADH + Trans-3-cis-5-dodecenoyl-[acyl-carrier protein] → Cis-dodec-5-enoyl-[acyl-carrier protein] (n-C12:1) + NAD+ | cytosol | 1.3.1.9 | WP_087358056.1 | -
3-oxoacyl-[acyl-carrier-protein] synthase (n-C14:1) | Cis-dodec-5-enoyl-[acyl-carrier protein] (n-C12:1) + H+ + Malonyl-[acyl-carrier protein] → 3-oxo-cis-myristol-7-eoyl-[acyl-carrier protein] + Acyl carrier protein + CO2 | cytosol | 2.3.1.41 | WP_087358060.1 | -
3-oxoacyl-[acyl-carrier-protein] reductase (n-C14:1) | 3-oxo-cis-myristol-7-eoyl-[acyl-carrier protein] + H+ + NADPH → (R)-3-hydroxy-cis-myristol-7-eoyl-[acyl-carrier protein] + NADP+ | cytosol | 1.1.1.100 | WP_087243609.1 or WP_087358059.1 or WP_087360006.1 | -
3-hydroxyacyl-[acyl-carrier-protein] dehydratase (n-C14:1) | (R)-3-hydroxy-cis-myristol-7-eoyl-[acyl-carrier protein] → H2O + Trans-3-cis-7-myristoleoyl-[acyl-carrier protein] | cytosol | 4.2.1.61 | WP_087304026.1 | -
Enoyl-[acyl-carrier-protein] reductase (NADH) (n-C14:1) | H+ + NADH + Trans-3-cis-7-myristoleoyl-[acyl-carrier protein] → NAD+ + Cis-tetradec-7-enoyl-[acyl-carrier protein] (n-C14:1) | cytosol | 1.3.1.9 | WP_087358056.1 | -
3-oxoacyl-[acyl-carrier-protein] synthase (n-C16:1) | H+ + Malonyl-[acyl-carrier protein] + Cis-tetradec-7-enoyl-[acyl-carrier protein] (n-C14:1) → 3-oxo-cis-palm-9-eoyl-[acyl-carrier protein] + Acyl carrier protein + CO2 | cytosol | 2.3.1.41 | WP_087358060.1 | -
3-oxoacyl-[acyl-carrier-protein] reductase (n-C16:1) | 3-oxo-cis-palm-9-eoyl-[acyl-carrier protein] + H+ + NADPH → (R)-3-hydroxy-cis-palm-9-eoyl-[acyl-carrier protein] + NADP+ | cytosol | 1.1.1.100 | WP_087243609.1 or WP_087358059.1 or WP_087360006.1 | -
3-hydroxyacyl-[acyl-carrier-protein] dehydratase (n-C16:1) | (R)-3-hydroxy-cis-palm-9-eoyl-[acyl-carrier protein] → H2O + Trans-3-cis-9-palmitoleoyl-[acyl-carrier protein] | cytosol | 4.2.1.61 | WP_087304026.1 | -
Enoyl-[acyl-carrier-protein] reductase (NADH) (n-C16:1) | H+ + NADH + Trans-3-cis-9-palmitoleoyl-[acyl-carrier protein] → Cis-hexadec-9-enoyl-[acyl-carrier protein] (n-C16:1) + NAD+ | cytosol | 1.3.1.9 | WP_087358056.1 | -
D-alanine-D-alanine ligase (reversible) | 2 D-Alanine + ATP ⇌ ADP + D-Alanyl-D-alanine + H+ + Phosphate | cytosol | 6.3.2.4 | WP_087358364.1 or WP_087359776.1 | -
UDP-N-acetylmuramoyl-L-alanyl-D-glutamyl-meso-2,6-diaminopimeloyl-D-alanyl-D-alanine synthetase | D-Alanyl-D-alanine + ATP + UDP-N-acetylmuramoyl-L-alanyl-D-gamma-glutamyl-meso-2,6-diaminopimelate → ADP + H+ + Phosphate + UDP-N-acetylmuramoyl-L-alanyl-D-glutamyl-meso-2,6-diaminopimeloyl-D-alanyl-D-alanine | cytosol | 6.3.2.10 | WP_087358363.1 | -
Phospho-N-acetylmuramoyl-pentapeptide-transferase (meso-2,6-diaminopimelate) | Undecaprenyl phosphate + UDP-N-acetylmuramoyl-L-alanyl-D-glutamyl-meso-2,6-diaminopimeloyl-D-alanyl-D-alanine → Undecaprenyl-diphospho-N-acetylmuramoyl-L-alanyl-D-glutamyl-meso-2,6-diaminopimeloyl-D-alanyl-D-alanine + UMP | cytosol | 2.7.8.13 | WP_087358534.1 | -
UDP-N-acetylglucosamine-N-acetylmuramyl-(pentapeptide)pyrophosphoryl-undecaprenol N-acetylglucosamine transferase | UDP-N-acetyl-D-glucosamine + Undecaprenyl-diphospho-N-acetylmuramoyl-L-alanyl-D-glutamyl-meso-2,6-diaminopimeloyl-D-alanyl-D-alanine → H+ + Undecaprenyl-diphospho-N-acetylmuramoyl-(N-acetylglucosamine)-L-ala-D-glu-meso-2,6-diaminopimeloyl-D-ala-D-ala + UDP | cytosol | 2.4.1.227 | WP_087358528.1 or WP_087358713.1 | -
Fatty-acid-CoA ligase (tetradecenoate transport via vectoral Co-A coupling) | ATP [cytosol] + CoA [cytosol] + H+ [periplasm] + Tetradecenoate (n-C14:1) [periplasm] → AMP [cytosol] + H+ [cytosol] + Diphosphate [cytosol] + Tetradecenoyl-CoA (n-C14:1CoA) [cytosol] | several | - | - | -
Fatty-acid-CoA thioesterase (tetradecenoate) | H2O + Tetradecenoyl-CoA (n-C14:1CoA) → CoA + H+ + Tetradecenoate (n-C14:1) | cytosol | - | - | -
Fatty-acid-CoA ligase (hexadecenoate transport via vectoral Co-A coupling) | ATP [cytosol] + CoA [cytosol] + H+ [periplasm] + Hexadecenoate (n-C16:1) [periplasm] → AMP [cytosol] + H+ [cytosol] + Hexadecenoyl-CoA (n-C16:1CoA) [cytosol] + Diphosphate [cytosol] | several | - | - | -
Fatty-acid-CoA thioesterase (hexadecenoate) | H2O + Hexadecenoyl-CoA (n-C16:1CoA) → CoA + H+ + Hexadecenoate (n-C16:1) | cytosol | - | - | -
Glucosamine-1-phosphate N-acetyltransferase | Acetyl-CoA + D-Glucosamine 1-phosphate → N-Acetyl-D-glucosamine 1-phosphate + CoA + H+ | cytosol | 2.3.1.157 | WP_087359098.1 | -
UDP-N-acetylglucosamine diphosphorylase | N-Acetyl-D-glucosamine 1-phosphate + H+ + UTP → Diphosphate + UDP-N-acetyl-D-glucosamine | cytosol | 2.7.7.23 | WP_087359098.1 | -
UDP-N-acetylglucosamine 1-carboxyvinyltransferase | Phosphoenolpyruvate + UDP-N-acetyl-D-glucosamine → Phosphate + UDP-N-acetyl-3-O-(1-carboxyvinyl)-D-glucosamine | cytosol | 2.5.1.7 | WP_087358853.1 | -
UDP-N-acetylenolpyruvoylglucosamine reductase | H+ + NADPH + UDP-N-acetyl-3-O-(1-carboxyvinyl)-D-glucosamine → NADP+ + UDP-N-acetylmuramate | cytosol | 1.3.1.98 | WP_087358526.1 or WP_087358658.1 | -
UDP-N-acetylmuramoyl-L-alanine synthetase | L-Alanine + ATP + UDP-N-acetylmuramate → ADP + H+ + Phosphate + UDP-N-acetylmuramoyl-L-alanine | cytosol | 6.3.2.8 | WP_087357863.1 | -
UDP-N-acetylmuramoyl-L-alanyl-D-glutamate synthetase | ATP + D-Glutamate + UDP-N-acetylmuramoyl-L-alanine → ADP + H+ + Phosphate + UDP-N-acetylmuramoyl-L-alanyl-D-glutamate | cytosol | 6.3.2.9 | WP_087358532.1 | -
UDP-N-acetylmuramoyl-L-alanyl-D-glutamyl-meso-2,6-diaminopimelate synthetase | Meso-2,6-Diaminoheptanedioate + ATP + UDP-N-acetylmuramoyl-L-alanyl-D-glutamate → ADP + H+ + Phosphate + UDP-N-acetylmuramoyl-L-alanyl-D-gamma-glutamyl-meso-2,6-diaminopimelate | cytosol | 6.3.2.13 | WP_087357527.1 or WP_087358003.1 | -
Alpha-D-glucose cytidylyltransferase | CTP + D-Glucose 1-phosphate + H+ ⇌ Diphosphate + CDP-glucose | cytosol | 2.7.7.33 | - | -
CDP glucose 4 6 dehydratase | CDP-glucose → H2O + CDP-4-dehydro-6-deoxy-D-glucose | cytosol | 4.2.1.45 | - | -
CDP 4 dehydro 6 deoxyglucose reductase | H+ + NADH + CDP-4-dehydro-6-deoxy-D-glucose → H2O + NAD+ + CDP-4-dehydro-3-6-dideoxy-D-glucose | cytosol | - | - | -
CDP abequose synthase | H+ + NADH + CDP-4-dehydro-3-6-dideoxy-D-glucose → NAD+ + CDP-abequose | cytosol | - | - | -
Glucose-1-phosphate thymidylyltransferase | DTTP + D-Glucose 1-phosphate + H+ → DTDPglucose + Diphosphate | cytosol | 2.7.7.24 | WP_087358703.1 | -
DTDPglucose 4,6-dehydratase | DTDPglucose → DTDP-4-dehydro-6-deoxy-D-glucose + H2O | cytosol | 4.2.1.46 | WP_087358706.1 | -
DTDP-4-dehydrorhamnose 3,5-epimerase | DTDP-4-dehydro-6-deoxy-D-glucose → DTDP-4-dehydro-6-deoxy-L-mannose | cytosol | 5.1.3.13 | WP_087358704.1 | -
DTDP-4-dehydrorhamnose reductase | DTDP-4-dehydro-6-deoxy-L-mannose + H+ + NADPH → DTDP-L-rhamnose + NADP+ | cytosol | 1.1.1.133 | WP_087358709.1 | -
Glutamine-fructose-6-phosphate transaminase | D-Fructose 6-phosphate + L-Glutamine → D-Glucosamine 6-phosphate + L-Glutamate | cytosol | 2.6.1.16 | WP_087243674.1 or WP_087358226.1 | -
Phosphoglucosamine mutase | D-Glucosamine 1-phosphate ⇌ D-Glucosamine 6-phosphate | cytosol | 5.4.2.10 | WP_087358179.1 | -
Glutamate racemase | D-Glutamate ⇌ L-Glutamate | cytosol | 5.1.1.3 | WP_087359461.1 | -
Murein D,D-carboxypeptidase (murein5p3p) (periplasm) | H2O + Two linked disacharide pentapeptide and tripeptide murein units (uncrosslinked, middle of chain) → D-Alanine + Two linked disacharide tetrapeptide and tripeptide murein units (uncrosslinked, middle of chain) | extracellular space | 3.4.16.4 | WP_087357567.1 or WP_087360335.1 | -
Murein polymerizing transglycosylase | 2 Undecaprenyl-diphospho-N-acetylmuramoyl-(N-acetylglucosamine)-L-ala-D-glu-meso-2,6-diaminopimeloyl-D-ala-D-ala → 2 H+ + Two linked disacharide pentapeptide murein units (uncrosslinked, middle of chain) + 2 Undecaprenyl diphosphate | extracellular space | - | WP_087357926.1 | -
Murein crosslinking transpeptidase 1A:(A2pm->D-ala) (periplasm) | Two linked disacharide pentapeptide murein units (uncrosslinked, middle of chain) → D-Alanine + Two disacharide linked murein units, pentapeptide crosslinked tetrapeptide (A2pm->D-ala) (middle of chain) | extracellular space | - | WP_087357926.1 | -
Murein D,D-carboxypeptidase (murein5px4p) (periplasm) | H2O + Two disacharide linked murein units, pentapeptide crosslinked tetrapeptide (A2pm->D-ala) (middle of chain) → D-Alanine + Two disacharide linked murein units, tetrapeptide corsslinked tetrapeptide (A2pm->D-ala) (middle of chain) | extracellular space | 3.4.16.4 | WP_087357567.1 or WP_087360335.1 | -
Murein crosslinking transpeptidase 1B:(A2pm->A2pm) (periplasm) | Two linked disacharide pentapeptide murein units (uncrosslinked, middle of chain) → D-Alanyl-D-alanine + Two disacharide linked murein units, pentapeptide corsslinked tripeptide (A2pm->A2pm) (middle of chain) | extracellular space | - | WP_087357926.1 | -
Murein D,D-carboxypeptidase (murein5p5p) (periplasm) | H2O + Two linked disacharide pentapeptide murein units (uncrosslinked, middle of chain) → D-Alanine + Two linked disacharide pentapeptide and tetrapeptide murein units (uncrosslinked, middle of chain) | extracellular space | 3.4.16.4 | WP_087357567.1 or WP_087360335.1 | -
Murein D,D-carboxypeptidase (murein5p4p) (periplasm) | H2O + Two linked disacharide pentapeptide and tetrapeptide murein units (uncrosslinked, middle of chain) → D-Alanine + Two linked disacharide tetrapeptide murein units (uncrosslinked, middle of chain) | extracellular space | 3.4.16.4 | WP_087357567.1 or WP_087360335.1 | -
Murein polymerizing transglycosylase 2 (three linked units) | Two linked disacharide pentapeptide murein units (uncrosslinked, middle of chain) + Undecaprenyl-diphospho-N-acetylmuramoyl-(N-acetylglucosamine)-L-ala-D-glu-meso-2,6-diaminopimeloyl-D-ala-D-ala → H+ + Three linked disacharide pentapeptide murein units (uncrosslinked, middle of chain) + Undecaprenyl diphosphate | extracellular space | - | WP_087357926.1 | -
Murein crosslinking transpeptidase 1A:(A2pm->D-ala) (periplasm) | Three linked disacharide pentapeptide murein units (uncrosslinked, middle of chain) → 2 D-Alanine + Three disacharide linked murein units (pentapeptide crosslinked tetrapeptide (A2pm->D-ala) tetrapeptide corsslinked tetrapeptide (A2pm->D-ala)) (middle of chain) | extracellular space | - | WP_087357926.1 | -
Murein D,D-carboxypeptidase (murein5px4px4p) (periplasm) | H2O + Three disacharide linked murein units (pentapeptide crosslinked tetrapeptide (A2pm->D-ala) tetrapeptide corsslinked tetrapeptide (A2pm->D-ala)) (middle of chain) → D-Alanine + Three disacharide linked murein units (tetrapeptide crosslinked tetrapeptide (A2pm->D-ala) & tetrapeptide corsslinked tetrapeptide (A2pm->D-ala)) (middle of chain) | extracellular space | 3.4.16.4 | WP_087357567.1 or WP_087360335.1 | -
Undecaprenyl-diphosphatase (periplasm) | H2O + Undecaprenyl diphosphate → H+ + Phosphate + Undecaprenyl phosphate | extracellular space | - | WP_087360143.1 | -
O-antigen Acetyl-Transferase | Acetyl-CoA + Undecaprenyl diphosphate galactose-rhamnose-mannose-abequose → CoA + Undecaprenyl diphosphate galactose-rhamnose-mannose-abequose-acetyl | cytosol | - | - | -
Undecaprenyl-diphosphatase | H2O + Undecaprenyl diphosphate → H+ + Phosphate + Undecaprenyl phosphate | cytosol | - | WP_087360143.1 | -
UDPglucose 6-dehydrogenase | H2O + 2 NAD+ + UDPglucose → 3 H+ + 2 NADH + UDP-D-glucuronate | cytosol | 1.1.1.22 | WP_087360096.1 | -

Genes: WP_087304026.1, WP_087243609.1, WP_087358059.1, WP_087360006.1, WP_087358060.1, WP_087358364.1, WP_087359776.1, WP_087358056.1, WP_087359098.1, WP_087358703.1, WP_087243674.1, WP_087358226.1, WP_087359461.1, WP_087357926.1, WP_087357567.1, WP_087360335.1, WP_087358534.1, WP_087358179.1, WP_087358704.1, WP_087358709.1, WP_087358706.1, WP_087357527.1, WP_087358003.1, WP_087358853.1, WP_087358528.1, WP_087358713.1, WP_087358532.1, WP_087357863.1, WP_087358526.1, WP_087358658.1, WP_087360143.1, WP_087360096.1, WP_087358363.1

Subsystem: Cell Envelope Biosynthesis